Lipoprotein biosynthesis (diacylglyceryl transfer) in Pacificitalea manganoxidans

Class: Protein modification. Proteins placed by automatic annotation (unreviewed entries).

Member: phosphatidylglycerol--prolipoprotein diacylglyceryl transferase (EC 2.5.1.145). Genes: lgt (CBW24_02430, A0A291LW88)
  L-cysteinyl-[prolipoprotein] + a 1,2-diacyl-sn-glycero-3-phospho-(1'-sn-glycerol) = an S-1,2-diacyl-sn-glyceryl-L-cysteinyl-[prolipoprotein] + sn-glycerol 1-phosphate + H(+) [RHEA:56712]
